Ubiquinone and other terpenoid-quinone biosynthesis in Lactobacillus vaginalis ERR2221166
Subsystem of AGORA2 Lactobacillus vaginalis ERR2221166, a genome-scale metabolic model of Lactobacillus vaginalis ERR2221166, version 2.01. It holds 13 reactions and 3 genes.
Reactions are grouped by the subsystem they have in other AGORA2 strains.

1. 2-octaprenyl-6-methoxyphenol hydroxylase (anaerobic), EC 1.14.13.-
   2-Octaprenyl-6-methoxyphenol + 2 ATP + 3 H2O + NAD+ => 2-Octaprenyl-6-methoxy-1,4-benzoquinol + 2 ADP + 3 H+ + NADH + 2 phosphate  (cytoplasm)

2. 2-Octaprenyl-6-methoxy-benzoquinol methylase, EC 2.1.1.201
   2-Octaprenyl-6-methoxy-1,4-benzoquinol + S-Adenosyl-L-methionine => 2-Octaprenyl-3-methyl-6-methoxy- 1,4-benzoquinol + S-Adenosyl-L-homocysteine + H+  (cytoplasm)
   MetaNetX MNXR69584

3. 2-Octaprenyl-3-methyl-6-methoxy-1,4-benzoquinol hydroxylase (anaerobic), EC 1.14.13.-
   2-Octaprenyl-3-methyl-6-methoxy- 1,4-benzoquinol + 2 ATP + 3 H2O + NAD+ => 2-Octaprenyl-3-methyl-5-hydroxy-6-methoxy-1,4-benzoquinol + 2 ADP + 3 H+ + NADH + 2 phosphate  (cytoplasm)
   MetaNetX MNXR69587

4. 3-Dimethylubiquinonol 3-methyltransferase, EC 2.1.1.64
   2-Octaprenyl-3-methyl-5-hydroxy-6-methoxy-1,4-benzoquinol + S-Adenosyl-L-methionine => S-Adenosyl-L-homocysteine + H+ + Ubiquinol-8  (cytoplasm)
   MetaNetX MNXR1632

5. S-adenosylmethione:2-demthylmenaquinone methyltransferase (menaquinone 7), reversed, EC 2.1.1.163
   S-Adenosyl-L-homocysteine + H+ + Menaquinone 7 => 2-Demethylmenaquinone 7 + S-Adenosyl-L-methionine  (cytoplasm)
   MetaNetX MNXR81103

6. 1,4-dihydroxy-2-naphthoate polyprenyltransferase, EC 2.5.1.74
   2-Demethylmenaquinone 7 + CO2 + NADH + Diphosphate => 1,4-Dihydroxy-2-naphthoate + all-trans-Heptaprenyl diphosphate + NAD+  (cytoplasm)
   MetaNetX MNXR79883

7. 1,4-dihydroxy-2-naphthoate octaprenyltransferase, EC 2.5.1.74
   1,4-Dihydroxy-2-naphthoate + H+ + all-trans-Octaprenyl diphosphate => 2-Demethylmenaquinol 8 + CO2 + Diphosphate  (cytoplasm)
   MetaNetX MNXR55224

8. S-adenosylmethione:2-demthylmenaquinole methyltransferase (menaquinone 8), EC 2.1.1.163
   2-Demethylmenaquinol 8 + S-Adenosyl-L-methionine => S-Adenosyl-L-homocysteine + H+ + Menaquinol 8  (cytoplasm)
   MetaNetX MNXR710

9. 2-Octaprenylphenol hydroxylase (anaerobic)
   2-Octaprenylphenol + 2 ATP + 3 H2O + NAD+ => 2-Octaprenyl-6-hydroxyphenol + 2 ADP + 3 H+ + NADH + 2 phosphate  (cytoplasm)
   MetaNetX MNXR3981

10. O-succinylbenzoate-CoA synthase, EC 4.2.1.-
   2-Succinyl-6-hydroxy-2,4-cyclohexadiene-1-carboxylate => H2O + o-Succinylbenzoate  (cytoplasm)
   Genes: ERR2221166.contigs.RAST.CDS.953
   MetaNetX MNXR4945

11. o-succinylbenzoate-CoA ligase, EC 6.2.1.26
   ATP + CoA + o-Succinylbenzoate => AMP + Diphosphate + O-Succinylbenzoyl-CoA  (cytoplasm)
   Genes: ERR2221166.contigs.RAST.CDS.43
   MetaNetX MNXR4944

12. 1,4-dihydroxy-2-naphthoyl-CoA synthase
   H+ + O-Succinylbenzoyl-CoA => 1,4-Dihydroxy-2-naphthoyl-CoA + H2O  (cytoplasm)
   Genes: ERR2221166.contigs.RAST.CDS.42

13. naphthoate synthase, EC 4.1.3.36
   O-Succinylbenzoyl-CoA => CoA + 1,4-Dihydroxy-2-naphthoate  (cytoplasm)
   Genes: ERR2221166.contigs.RAST.CDS.42
   MetaNetX MNXR3857